EMBL GEMs Mycetocola saprophilus NRRL B 24119: Polyprenyl Metabolism
Organism: Mycetocola saprophilus NRRL B 24119
5 reactions and 2 genes.
The model file names no subsystems; reactions are grouped by the subsystem or pathway that their identifiers have in BiGG, VMH, KEGG or MetaCyc, so a group may be only a fragment of its pathway.

reaction | equation | compartment | EC | gene rule | PMID
DCPDPS | Farnesyl diphosphate + 7 Isopentenyl diphosphate → 7 Diphosphate + (E,E,E,E,E,E,E,Z,Z) Decaprenyl diphosphate | cytosol | - | - | -
UDPDPS2 | Isopentenyl diphosphate + (E,E,E,E,E,E,E,Z,Z) Decaprenyl diphosphate → Diphosphate + Undecaprenyl diphosphate | cytosol | - | WP_030143656.1 | -
Decaprenyl synthase | Farnesyl diphosphate + 7 Isopentenyl diphosphate → 7 Diphosphate + All trans Decaprenyl diphosphate | cytosol | 2.5.1.91 | - | -
Undecaprenyl-diphosphate synthase | Isopentenyl diphosphate + All trans Decaprenyl diphosphate → Diphosphate + Undecaprenyl diphosphate | cytosol | - | WP_030143656.1 | -
2C-methyl-D-erythritol 2,4 cyclodiphosphate dehydratase | 2-C-methyl-D-erythritol 2,4-cyclodiphosphate + H+ → 1-hydroxy-2-methyl-2-(E)-butenyl 4-diphosphate + H2O | cytosol | - | WP_081863829.1 | -